# Vesicle trafficking > post-Golgi trafficking > vesicle tethering > RAB5-RAB7-dependent pathway > RAB5 nucleotide exchange factor (VPS9)

Organism: Oryza sativa ssp. japonica
Source: MapMan bin assignment (PLAZA 5.0)

Genes assigned to this bin (2):
- LOC4332330 (vacuolar protein sorting-associated protein 9A)
- LOC4334742 (vacuolar protein sorting-associated protein 9A)

Identifier: 22.3.4.5.2
Parent bin: Vesicle trafficking > post-Golgi trafficking > vesicle tethering > RAB5-RAB7-dependent pathway
